# A0A8I5ZTR5
Organism: Rattus norvegicus (translated from human by orthology)
Evidence: text mining, prediction, high-throughput screens or automatic expansion of pathway diagrams; not curated as such by hand
Identifier: A0A8I5ZTR5

Text-mined or predicted regulation:
1. Transcription factors without a cited paper, each regulates transcription of A0A8I5ZTR5: A0A8I5ZMQ8, Gata2, Hnf4a [PAZAR, DoRothEA confidence D]